2079482.3 (emmamglass/ProbioticsAndWomensHealth): Phosphonate and phosphinate metabolism
Organism: Corynebacterium neomassiliense
3 reactions and 3 genes.
The model file names no subsystems; reactions are grouped by the subsystem or pathway that their identifiers have in BiGG, VMH, KEGG or MetaCyc, so a group may be only a fragment of its pathway.
Gene identifiers with a prefix, such as strc:AA958_19955, appear to be sequence matches in KEGG and can belong to other species.

1. acetyl-CoA:demethylphosphinothricin N-acetyltransferase (rxn14043_c), EC 2.3.1.-, 2.3.1.183
   Demethylphosphinothricin + Acetyl-CoA <-> N-Adpt + CoA + H+  (cytosol)
   Genes: strc:AA958_19955

2. N-acetyldemethylphosphinothricin:L-alanine:L-alanine ligase(AMP-forming) (rxn13979_c)
   N-Adpt + H2O + 3 ATP + 2 L-Alanine <-> N-Acetyldemethylphosphinothricin tripeptide + 3 PPi + 3 AMP + 6 H+  (cytosol)
   Genes: ag:CAJ14037

3. Phosphonoacetate phosphonohydrolase (rxn00228_c), EC 3.11.1.2
   Fosfonet + H2O -> Phosphate + Acetate + H+  (cytosol)
   Genes: sme:SM_b21538

Genes: strc:AA958_19955, sme:SM_b21538, ag:CAJ14037